EMBL GEMs Calderihabitans maritimus KKC1: Wood Ljungadhl Pathway
Organism: Calderihabitans maritimus KKC1
5 reactions and 14 genes.
The model file names no subsystems; reactions are grouped by the subsystem or pathway that their identifiers have in BiGG, VMH, KEGG or MetaCyc, so a group may be only a fragment of its pathway.

- H2O + Carbon monoxide + Ferredoxin (oxidized form 4:2) => CO2 + 2 H+ + Ferredoxin (reduced form 4:2) in the cytosol. Carbon monoxide dehydrogenase / acetyl-CoA synthase 2, encoded by WP_088554770.1.
- CO2 + CoA + H+ + Ferredoxin (reduced form 4:2) + Methylcorrinoid iron sulfur protein => Acetyl-CoA + H2O + Ferredoxin (oxidized form 4:2) + Corrinoid Iron sulfur protein in the cytosol. CODH/Acetyl-CoA synthase (Wood-Ljundahl), encoded by WP_088553305.1 and WP_088553306.1 and WP_088553307.1 and WP_088553308.1 and WP_088553309.1 and WP_088553704.1 and WP_088553705.1 and WP_088555254.1.
- 5-Methyltetrahydrofolate + Corrinoid Iron sulfur protein <=> 5,6,7,8-Tetrahydrofolate + Methylcorrinoid iron sulfur protein in the cytosol. Methyltetrahydrofolate:corrinoid/iron-sulfur protein methyltransferase (MeTr), encoded by WP_088553310.1.
- H+ + 5,10-Methylenetetrahydrofolate + 2 NADH + Ferredoxin (oxidized form 4:2) <=> 5-Methyltetrahydrofolate + 2 NAD+ + Ferredoxin (reduced form 4:2) in the cytosol. 5,10-methylenetetrahydrofolate reductase (Ferredoxin) Electron bifurcating, encoded by WP_088553314.1 and WP_088554036.1.
- CO2 + H+ + Ferredoxin (reduced form 4:2) => Formate + Ferredoxin (oxidized form 4:2) in the cytosol. Formate Dehydrogenase(Ferredoxin dependent), encoded by WP_088552684.1 or WP_088555187.1.

Genes: WP_088554770.1, WP_088553305.1, WP_088553306.1, WP_088553307.1, WP_088553308.1, WP_088553309.1, WP_088553704.1, WP_088553705.1, WP_088555254.1, WP_088552684.1, WP_088555187.1, WP_088553310.1, WP_088553314.1, WP_088554036.1